Glycolysis in Gloeocapsopsis dulcis AAB1

Genome GCA_032163395.1 (Cyanobacteriota); 14 of 18 orthologous groups present.

- Glk, Glucokinase (COG0837; EC 2.7.1.2): P0S91_06480 (WNN90721.1, 345 aa)
  D-glucose + ATP = D-glucose 6-phosphate + ADP + H(+)
- Pgi, Glucose-6-phosphate isomerase (COG0166; EC 5.3.1.9): P0S91_12360 (WNN91805.1, 528 aa)
  alpha-D-glucose 6-phosphate = beta-D-fructose 6-phosphate
- PfkA, 6-phosphofructokinase, ATP- or PPi-dependent (COG0205; EC 2.7.1.11;EC 2.7.1.90): P0S91_04300 (WNN90324.1, 360 aa)
  beta-D-fructose 6-phosphate + ATP = beta-D-fructose 1,6-bisphosphate + ADP + H(+); beta-D-fructose 6-phosphate + diphosphate = beta-D-fructose 1,6-bisphosphate + phosphate + H(+)
- RbsK, 6-phosphofructokinase, ribokinase family (COG0524; EC 2.7.1.11): P0S91_17140 (WNN88013.1, 299 aa), P0S91_22195 (WNN88941.1, 325 aa), P0S91_22875 (WNN89061.1, 307 aa)
  beta-D-fructose 6-phosphate + ATP = beta-D-fructose 1,6-bisphosphate + ADP + H(+)
- Fba, Fructose bisphosphate aldolase, class II (COG0191; EC 4.1.2.13): P0S91_18220 (WNN88215.1, 359 aa)
  beta-D-fructose 1,6-bisphosphate = D-glyceraldehyde 3-phosphate + dihydroxyacetone phosphate
- Fba1, Fructose bisphosphate aldolase, class I (COG3588; EC 4.1.2.13): P0S91_06525 (WNN90730.1, 346 aa), P0S91_25770 (WNN92270.1, 346 aa)
  beta-D-fructose 1,6-bisphosphate = D-glyceraldehyde 3-phosphate + dihydroxyacetone phosphate
- FbaB, Fructose bisphosphate aldolase, class IA (COG1830; EC 4.1.2.13): P0S91_03135 (WNN90110.1, 360 aa)
  beta-D-fructose 1,6-bisphosphate = D-glyceraldehyde 3-phosphate + dihydroxyacetone phosphate
- TpiA, Triosephosphate isomerase (COG0149; EC 5.3.1.1): P0S91_23540 (WNN89180.1, 241 aa)
  D-glyceraldehyde 3-phosphate = dihydroxyacetone phosphate
- GapA, Glyceraldehyde-3-phosphate dehydrogenase (COG0057; EC 1.2.1.12): P0S91_17595 (WNN88099.1, 331 aa), P0S91_25195 (WNN89489.1, 337 aa)
  D-glyceraldehyde 3-phosphate + phosphate + NAD(+) = (2R)-3-phospho-glyceroyl phosphate + NADH + H(+)
- Pgk, 3-phosphoglycerate kinase (COG0126; EC 2.7.2.3): P0S91_11380 (WNN91627.1, 400 aa)
  (2R)-3-phosphoglycerate + ATP = (2R)-3-phospho-glyceroyl phosphate + ADP
- GpmA, Phosphoglycerate mutase, BPG-dependent (COG0588; EC 5.4.2.11): P0S91_17590 (WNN88098.1, 260 aa)
  (2R)-2-phosphoglycerate = (2R)-3-phosphoglycerate
- GpmI, Phosphoglycerate mutase, BPG-independent (COG0696; EC 5.4.2.12): P0S91_18990 (WNN88359.1, 532 aa)
  (2R)-2-phosphoglycerate = (2R)-3-phosphoglycerate
- Eno, Enolase (COG0148; EC 4.2.1.11): P0S91_21555 (WNN88825.1, 429 aa)
  (2R)-2-phosphoglycerate = phosphoenolpyruvate + H2O
- PykF, Pyruvate kinase (COG0469; EC 2.7.1.40): P0S91_17585 (WNN88097.1, 473 aa), P0S91_23120 (WNN89108.1, 587 aa)
  pyruvate + ATP = phosphoenolpyruvate + ADP + H(+)
Not found in this genome: Hxk (COG5026), OxdD (COG2140), Pfk2 (COG4809), ApgM (COG3635)
